L-lysine biosynthesis via DAP pathway in Thiosulfativibrio zosterae

Class: Amino-acid biosynthesis. Proteins placed by automatic annotation (unreviewed entries).

Sub-pathway: (S)-tetrahydrodipicolinate from L-aspartate
Step 1 of 4: aspartate kinase (EC 2.7.2.4). Genes: lysC (THMIRHAT_10670, A0A6F8PMI3)
  L-aspartate + ATP = 4-phospho-L-aspartate + ADP [RHEA:23776]
Step 2 of 4: aspartate-semialdehyde dehydrogenase (EC 1.2.1.11). Genes: asd (THMIRHAT_17050, A0A6F8PPB7)
  L-aspartate 4-semialdehyde + phosphate + NADP(+) = 4-phospho-L-aspartate + NADPH + H(+) [RHEA:24284]
Step 3 of 4: 4-hydroxy-tetrahydrodipicolinate synthase (EC 4.3.3.7). Genes: dapA (THMIRHAT_11810, A0A6F8PMW5)
  L-aspartate 4-semialdehyde + pyruvate = (2S,4S)-4-hydroxy-2,3,4,5-tetrahydrodipicolinate + H2O + H(+) [RHEA:34171]
Step 4 of 4: 4-hydroxy-tetrahydrodipicolinate reductase (EC 1.17.1.8). Genes: dapB (THMIRHAT_16100, A0A6F8PP90)
  (S)-2,3,4,5-tetrahydrodipicolinate + NAD(+) + H2O = (2S,4S)-4-hydroxy-2,3,4,5-tetrahydrodipicolinate + NADH + H(+) [RHEA:35323]
  (S)-2,3,4,5-tetrahydrodipicolinate + NADP(+) + H2O = (2S,4S)-4-hydroxy-2,3,4,5-tetrahydrodipicolinate + NADPH + H(+) [RHEA:35331]

Sub-pathway: LL-2,6-diaminopimelate from (S)-tetrahydrodipicolinate (succinylase route)
Step 1 of 3: 2,3,4,5-tetrahydropyridine-2,6-dicarboxylate N-succinyltransferase (EC 2.3.1.117). Genes: dapD (THMIRHAT_12620, A0A6F8PN52)
  (S)-2,3,4,5-tetrahydrodipicolinate + succinyl-CoA + H2O = (S)-2-succinylamino-6-oxoheptanedioate + CoA [RHEA:17325]
Step 3 of 3: succinyl-diaminopimelate desuccinylase (EC 3.5.1.18). Genes: dapE (THMIRHAT_12600, A0A6F8PN96)
  N-succinyl-(2S,6S)-2,6-diaminopimelate + H2O = (2S,6S)-2,6-diaminopimelate + succinate [RHEA:22608]

Sub-pathway: DL-2,6-diaminopimelate from LL-2,6-diaminopimelate
Step 1 of 1: diaminopimelate epimerase (EC 5.1.1.7). Genes: dapF (THMIRHAT_19400, A0A6F8PQ80)
  (2S,6S)-2,6-diaminopimelate = meso-2,6-diaminopimelate [RHEA:15393]

Sub-pathway: L-lysine from DL-2,6-diaminopimelate
Step 1 of 1: diaminopimelate decarboxylase (EC 4.1.1.20). Genes: lysA (THMIRHAT_03510, A0A6F8PKI1)
  meso-2,6-diaminopimelate + H(+) = L-lysine + CO2 [RHEA:15101]
